EMBL GEMs Prevotella pallens ATCC 700821: Valine, leucine and isoleucine degradation
Organism: Prevotella pallens ATCC 700821
3 reactions.
The model file names no subsystems; reactions are grouped by the subsystem or pathway that their identifiers have in BiGG, VMH, KEGG or MetaCyc, so a group may be only a fragment of its pathway.

1. 2 Methylprop 2 enoyl CoA  2 Methylbut 2 enoyl CoA, EC 4.2.1.17
   H2O + Trans-2-Methylbut-2-enoyl-CoA <-> (S)-3-Hydroxy-2-methylbutyryl-CoA  (cytosol)

2. 3 hydroxyacyl CoA dehydrogenase  2 Methylacetoacetyl CoA, EC 1.1.1.35
   Nicotinamide adenine dinucleotide + (S)-3-Hydroxy-2-methylbutyryl-CoA <-> H+ + Nicotinamide adenine dinucleotide - reduced + 2-Methyl-3-acetoacetyl-CoA  (cytosol)

3. 2-Methylacetyl-CoA thiolase, EC 2.3.1.9
   Coenzyme A + 2-Methyl-3-acetoacetyl-CoA -> Acetyl-CoA + Propanoyl-CoA  (cytosol)